Carbohydrate metabolism > starch metabolism > degradation > sugar translocation > maltose transporter (MEX)
Magnolia biondii, MapMan bin assignment (PLAZA 5.0)

Identifier: 3.2.3.4.1
Parent bin: Carbohydrate metabolism > starch metabolism > degradation > sugar translocation

Genes assigned to this bin (1):
- MBI04_g30781_MAGBIO
